Pathway: Histidine metabolism - Bombus vosnesenskii (yellow-faced bumblebee)
KEGG pathway bvk00340
Organism: Bombus vosnesenskii (yellow-faced bumblebee) (Eukaryotes > Animals > Insects > Hymenoptera)
Genes are placed on KEGG's reference pathway by orthology. The organism may not use every step.
Class: Metabolism > Amino acid metabolism

[Reactions]
- Imidazole-4-acetaldehyde => Imidazole-4-acetate. Imidazole-4-acetaldehyde + NAD+ + H2O <=> Imidazole-4-acetate + NADH + H+ (R04065, EC 1.2.1.3). Catalysed by aldehyde dehydrogenase (NAD+): Aldh (117240084), 117242272; aldehyde dehydrogenase family 7 member A1: Aldh7A1 (117232657).
- Carnosine => L-Histidine. Carnosine + H2O <=> beta-Alanine + L-Histidine (R01166, EC 3.4.13.18). Catalysed by cytosolic nonspecific dipeptidase: Cndp2 (117242103).
- L-Histidine => Histamine. L-Histidine <=> Histamine + CO2 (R01167, EC 4.1.1.22). Catalysed by histidine decarboxylase: Hdc (117238954).
- N-Methylhistamine => Methylimidazole acetaldehyde. N-Methylhistamine + H2O + Oxygen <=> Methylimidazole acetaldehyde + Ammonia + Hydrogen peroxide (R04674, EC 1.4.3.4). Catalysed by monoamine oxidase: 117242781.
- Methylimidazole acetaldehyde => Methylimidazoleacetic acid. Methylimidazole acetaldehyde + NAD+ + H2O <=> Methylimidazoleacetic acid + NADH + H+ (R04996, EC 1.2.1.5). Catalysed by aldehyde dehydrogenase (NAD(P)+): Aldh-III (117234072).
- Carnosine => beta-Alanyl-N(pi)-methyl-L-histidine. S-Adenosyl-L-methionine + Carnosine <=> S-Adenosyl-L-homocysteine + beta-Alanyl-N(pi)-methyl-L-histidine (R02144, EC 2.1.1.22). Catalysed by carnosine N-methyltransferase: 117243453.

[Compounds on the reference map, across all species]
L-Glutamate; 2-Oxoglutarate; L-Aspartate; 5-Phospho-alpha-D-ribose 1-diphosphate; L-Histidine; Carnosine; Histamine; N-Formimino-L-glutamate; Urocanate; L-Histidinol; N-Formyl-L-aspartate; N-Formyl-L-glutamate; L-Histidinol phosphate; N(pi)-Methyl-L-histidine; beta-Alanyl-N(pi)-methyl-L-histidine; 3-(Imidazol-4-yl)-2-oxopropyl phosphate; L-Histidinal; 1-(5-Phospho-D-ribosyl)-ATP; Phosphoribosyl-AMP; Imidazole-4-acetate; Imidazol-5-yl-pyruvate; N-Formimino-L-aspartate; 4-Imidazolone-5-propanoate; 1-(5-Phosphoribosyl)imidazole-4-acetate; D-erythro-1-(Imidazol-4-yl)glycerol 3-phosphate; 1-(5'-Phosphoribosyl)-5-amino-4-imidazolecarboxamide; 5-(5-Phospho-D-ribosylaminoformimino)-1-(5-phosphoribosyl)-imidazole-4-carboxamide; N-(5'-Phospho-D-1'-ribulosylformimino)-5-amino-1-(5''-phospho-D-ribosyl)-4-imidazolecarboxamide; N-Methylhistamine; Imidazole-4-acetaldehyde; (1-Ribosylimidazole)-4-acetate; 4-Imidazolone-5-acetate; 4-(beta-Acetylaminoethyl)imidazole; Hydantoin-5-propionate; Imidazole lactate; Ergothioneine; Thiourocanic acid; 4-Oxoglutaramate; Hercynine; Methylimidazole acetaldehyde; Methylimidazoleacetic acid; N-Carbamyl-L-glutamate; Isoglutamine; Formylisoglutamine; Dihydrourocanate; S-(Hercyn-2-yl)-L-cysteine S-oxide; gamma-L-Glutamyl-S-(hercyn-2-yl)-L-cysteine S-oxide

[Related pathways]
- Pentose phosphate pathway; Purine metabolism; Alanine, aspartate and glutamate metabolism
